Two-component system - Alkalihalobacillus phoenicis
KEGG pathway aphe02020
Organism: Alkalihalobacillus phoenicis (Prokaryotes > Bacteria > Bacilli > Alkalihalobacillus)
The steps and any description are KEGG's general ones. This genome's genes are matched to them by orthology.
Only part of this genome's gene assignments is listed here.
Class: Environmental Information Processing > Signal transduction

## Genes
- glnA (AA0017_09960): glutamine synthetase [K01915; EC 6.3.1.2]
- glnA (AA0017_21205): glutamine synthetase [K01915; EC 6.3.1.2]
- spo0A (AA0017_04260): two-component system, response regulator, stage 0 sporulation protein A [K07699]
